Pathway: Arginine biosynthesis - Virgibacillus halodenitrificans
KEGG pathway vhl00220
Organism: Virgibacillus halodenitrificans (Prokaryotes > Bacteria > Bacilli > Virgibacillus)
Derived from the reference map by orthology, which does not show that the pathway is active here.
Class: Metabolism > Amino acid metabolism

## Ornithine biosynthesis, glutamate => ornithine (module M00028, complete in this genome)
(1) L-Glutamate => N-Acetyl-L-glutamate. Acetyl-CoA + L-Glutamate <=> CoA + N-Acetyl-L-glutamate (R00259, EC 2.3.1.1). Catalysed by glutamate N-acetyltransferase / amino-acid N-acetyltransferase: BME96_03955.
(2) N-Acetyl-L-glutamate => N-Acetyl-L-glutamate 5-phosphate. ATP + N-Acetyl-L-glutamate <=> ADP + N-Acetyl-L-glutamate 5-phosphate (R02649, EC 2.7.2.8). Catalysed by acetylglutamate kinase: BME96_03960.
(3) N-Acetyl-L-glutamate 5-phosphate => N-Acetyl-L-glutamate 5-semialdehyde. N-Acetyl-L-glutamate 5-semialdehyde + Orthophosphate + NADP+ <=> N-Acetyl-L-glutamate 5-phosphate + NADPH + H+ (R03443, EC 1.2.1.38). Catalysed by N-acetyl-gamma-glutamyl-phosphate reductase: BME96_03950.
(4) N-Acetyl-L-glutamate 5-semialdehyde => N-Acetylornithine. N-Acetylornithine + 2-Oxoglutarate <=> N-Acetyl-L-glutamate 5-semialdehyde + L-Glutamate (R02283, EC 2.6.1.11). Catalysed by acetylornithine/N-succinyldiaminopimelate aminotransferase: BME96_03965.
(5) N-Acetylornithine <=> L-Ornithine. N-Acetylornithine + L-Glutamate <=> L-Ornithine + N-Acetyl-L-glutamate (R02282, EC 2.3.1.35). Catalysed by glutamate N-acetyltransferase / amino-acid N-acetyltransferase: BME96_03955.

## Arginine biosynthesis, ornithine => arginine (module M00844, complete in this genome)
(1) Carbamoyl phosphate + L-Ornithine => L-Citrulline. Carbamoyl phosphate + L-Ornithine <=> Orthophosphate + L-Citrulline (R01398, EC 2.1.3.3). Catalysed by ornithine carbamoyltransferase: BME96_01490.
(2) L-Citrulline + L-Aspartate => N-(L-Arginino)succinate. ATP + L-Citrulline + L-Aspartate <=> AMP + Diphosphate + N-(L-Arginino)succinate (R01954, EC 6.3.4.5). Catalysed by argininosuccinate synthase: BME96_17690.
(3) N-(L-Arginino)succinate => L-Arginine + Fumarate. N-(L-Arginino)succinate <=> Fumarate + L-Arginine (R01086, EC 4.3.2.1). Catalysed by argininosuccinate lyase: BME96_16205, BME96_17685.

## Ornithine-ammonia cycle (module M00978, partly present)
(1) Ammonia => L-Glutamine. ATP + L-Glutamate + Ammonia <=> ADP + Orthophosphate + L-Glutamine (R00253, EC 6.3.1.2). Catalysed by glutamine synthetase: BME96_10305, BME96_15755.
(2) L-Glutamine => Carbamoyl phosphate. 2 ATP + L-Glutamine + HCO3- + H2O <=> 2 ADP + Orthophosphate + L-Glutamate + Carbamoyl phosphate (R00575, EC 6.3.5.5). Catalysed by carbamoyl-phosphate synthase large subunit: BME96_03970, BME96_11085; carbamoyl-phosphate synthase small subunit: BME96_11090.
(3) Carbamoyl phosphate => L-Citrulline. Reaction R01398 (BME96_01490), as in step 1 of module M00844.
(4) L-Citrulline => N-(L-Arginino)succinate. Reaction R01954 (BME96_17690), as in step 2 of module M00844.
(5) N-(L-Arginino)succinate => L-Arginine. Reaction R01086 (BME96_16205, BME96_17685), as in step 3 of module M00844.
(6) L-Arginine => CO2 + Ammonia. Reaction R13308. No gene is listed for this step.

## Further reactions
* L-Arginine => L-Ornithine + Urea. L-Arginine + H2O <=> L-Ornithine + Urea (R00551, EC 3.5.3.1). Catalysed by arginase: BME96_01205.
* L-Glutamate <=> Ammonia. L-Glutamate + NAD+ + H2O <=> 2-Oxoglutarate + Ammonia + NADH + H+ (R00243, EC 1.4.1.2, 1.4.1.3). Catalysed by glutamate dehydrogenase: BME96_09610; glutamate dehydrogenase (NAD(P)+): BME96_11745.
* L-Glutamate <=> Ammonia. L-Glutamate + NADP+ + H2O <=> 2-Oxoglutarate + Ammonia + NADPH + H+ (R00248, EC 1.4.1.3, 1.4.1.4). Catalysed by glutamate dehydrogenase (NAD(P)+): BME96_11745; glutamate dehydrogenase (NADP+): BME96_17485.
* L-Arginine <=> L-Citrulline. 2 L-Arginine + 3 Reduced flavodoxin + 4 Oxygen <=> 2 L-Citrulline + 2 Nitric oxide + 3 Oxidized flavodoxin + 4 H2O (R11711, EC 1.14.14.47). Catalysed by nitric-oxide synthase, bacterial: BME96_02640.
* L-Glutamine => Ammonia. L-Glutamine + H2O <=> L-Glutamate + Ammonia (R00256, EC 3.5.1.2, 6.3.5.5). Catalysed by glutaminase: BME96_03095; carbamoyl-phosphate synthase large subunit: BME96_03970, BME96_11085; carbamoyl-phosphate synthase small subunit: BME96_11090; phosphoribosylformylglycinamidine synthase subunit PurQ / glutaminase: BME96_02770.
* 2-Oxoglutarate => L-Glutamate. L-Aspartate + 2-Oxoglutarate <=> Oxaloacetate + L-Glutamate (R00355, EC 2.6.1.1). Catalysed by aspartate aminotransferase: BME96_09880.

## Modules complete in this genome
* Ornithine biosynthesis, glutamate => ornithine (M00028)
* Arginine biosynthesis, ornithine => arginine (M00844)
